Glycerophospholipid metabolism - Desulfomicrobium baculatum
KEGG pathway dba00564
Organism: Desulfomicrobium baculatum (Prokaryotes > Bacteria > Thermodesulfobacteriota > Desulfomicrobium)
Projected from a reference pathway through KEGG orthologs, so not all of it need apply to this organism.
Class: Metabolism > Lipid metabolism

Phosphatidylethanolamine (PE) biosynthesis, PA => PS => PE (module M00093, complete in this genome):
(1) Phosphatidate => CDP-diacylglycerol. CTP + Phosphatidate <=> Diphosphate + CDP-diacylglycerol (R01799, EC 2.7.7.41). Catalysed by phosphatidate cytidylyltransferase: Dbac_2381.
(2) CDP-diacylglycerol => Phosphatidylserine. CDP-diacylglycerol + L-Serine <=> CMP + Phosphatidylserine (R01800, EC 2.7.8.8). Catalysed by CDP-diacylglycerol---serine O-phosphatidyltransferase: Dbac_1744.
(3) Phosphatidylserine => Phosphatidylethanolamine. Phosphatidylserine <=> Phosphatidylethanolamine + CO2 (R02055, EC 4.1.1.65). Catalysed by phosphatidylserine decarboxylase: Dbac_2692, Dbac_1745.

Further reactions:
- sn-Glycero-3-phosphocholine => sn-Glycerol 3-phosphate + Choline. sn-Glycero-3-phosphocholine + H2O <=> Choline + sn-Glycerol 3-phosphate (R01030, EC 3.1.4.46). Catalysed by glycerophosphoryl diester phosphodiesterase: Dbac_2137.
- sn-Glycerol 3-phosphate <=> Glycerone phosphate. sn-Glycerol 3-phosphate + NAD+ <=> Glycerone phosphate + NADH + H+ (R00842, EC 1.1.1.94). Catalysed by glycerol-3-phosphate dehydrogenase (NAD(P)+): Dbac_3001.
- 1-Acyl-sn-glycerol 3-phosphate => Phosphatidate. Phosphatidate + CoA <=> 1-Acyl-sn-glycerol 3-phosphate + Acyl-CoA (R02241, EC 2.3.1.51). Catalysed by 1-acyl-sn-glycerol-3-phosphate acyltransferase: Dbac_3331.
- sn-Glycerol 3-phosphate <=> Glycerone phosphate. sn-Glycerol 3-phosphate + NADP+ <=> Glycerone phosphate + NADPH + H+ (R00844, EC 1.1.1.94). Catalysed by glycerol-3-phosphate dehydrogenase (NAD(P)+): Dbac_3001.
- sn-Glycerol 3-phosphate <=> Glycerone phosphate. sn-Glycerol 3-phosphate + FAD <=> Glycerone phosphate + FADH2 (R00848, EC 1.1.5.3). Catalysed by glycerol-3-phosphate dehydrogenase: Dbac_1438, Dbac_2135; glycerol-3-phosphate dehydrogenase subunit B: Dbac_1437.
- sn-Glycerol 3-phosphate => 1-Acyl-sn-glycerol 3-phosphate. Acyl phosphate + sn-Glycerol 3-phosphate <=> 1-Acyl-sn-glycerol 3-phosphate + Orthophosphate (R12241, EC 2.3.1.275). Catalysed by acyl phosphate:glycerol-3-phosphate acyltransferase: Dbac_3022.
- Ethanolamine <=> Acetaldehyde. Ethanolamine <=> Acetaldehyde + Ammonia (R00749, EC 4.3.1.7). Catalysed by ethanolamine ammonia-lyase large subunit: Dbac_2927; ethanolamine ammonia-lyase small subunit: Dbac_2926.
- sn-Glycero-3-phosphoethanolamine => Ethanolamine + sn-Glycerol 3-phosphate. sn-Glycero-3-phosphoethanolamine + H2O <=> Ethanolamine + sn-Glycerol 3-phosphate (R01470, EC 3.1.4.46). Catalysed by glycerophosphoryl diester phosphodiesterase: Dbac_2137.
- 2-Acyl-sn-glycero-3-phosphoethanolamine => Phosphatidylethanolamine. Acyl-[acyl-carrier protein] + 2-Acyl-sn-glycero-3-phosphoethanolamine <=> Acyl-carrier protein + Phosphatidylethanolamine (R04864, EC 2.3.1.40). Catalysed by acyl-[acyl-carrier-protein]-phospholipid O-acyltransferase / long-chain-fatty-acid--[acyl-carrier-protein] ligase: Dbac_1480.
- CDP-diacylglycerol => Phosphatidylglycerophosphate. CDP-diacylglycerol + sn-Glycerol 3-phosphate <=> CMP + Phosphatidylglycerophosphate (R01801, EC 2.7.8.5). Catalysed by CDP-diacylglycerol---glycerol-3-phosphate 3-phosphatidyltransferase: Dbac_1130.
- Phosphatidylglycerophosphate => Phosphatidylglycerol. Phosphatidylglycerophosphate + H2O <=> Phosphatidylglycerol + Orthophosphate (R02029, EC 3.1.3.27). Catalysed by phosphatidylglycerophosphatase A: Dbac_0560.
- Phosphatidylglycerol => Cardiolipin. 2 Phosphatidylglycerol <=> Cardiolipin + Glycerol (R07390, EC 2.7.8.-). Catalysed by cardiolipin synthase A/B: Dbac_1178, Dbac_2955.

Modules complete in this genome:
- Phosphatidylethanolamine (PE) biosynthesis, PA => PS => PE (M00093)
